EMBL GEMs Glycomyces arizonensis DSM 44726: Transport, extracellular
Organism: Glycomyces arizonensis DSM 44726
31 reactions and 12 genes.
The model file names no subsystems; reactions are grouped by the subsystem or pathway that their identifiers have in BiGG, VMH, KEGG or MetaCyc, so a group may be only a fragment of its pathway.

reaction | equation | compartment | EC | gene rule | PMID
4 aminobutyrate reversible transport in via proton symport | 4-Aminobutanoate [extracellular space] + H+ [extracellular space] ⇌ 4-Aminobutanoate [cytosol] + H+ [cytosol] | several | - | - | -
Acetoacetate transport via proton symport | Acetoacetate [extracellular space] + H+ [extracellular space] ⇌ Acetoacetate [cytosol] + H+ [cytosol] | several | - | - | -
Acetaldehyde reversible transport | Acetaldehyde [extracellular space] ⇌ Acetaldehyde [cytosol] | several | - | none (spontaneous) | -
L alanine reversible transport via proton symport | L-Alanine [extracellular space] + H+ [extracellular space] ⇌ L-Alanine [cytosol] + H+ [cytosol] | several | - | WP_051393687.1 | -
Alanine-Sodium symporter | L-Alanine [extracellular space] + Sodium [extracellular space] → L-Alanine [cytosol] + Sodium [cytosol] | several | - | WP_051393687.1 | -
D arabinose reversible transport | D Arabinose [extracellular space] ⇌ D Arabinose [cytosol] | several | - | - | -
ARGtiDF | L-Arginine [extracellular space] ⇌ L-Arginine [cytosol] | several | - | WP_026924258.1 | -
Benzoate transport (diffusion) | Benzoate [extracellular space] ⇌ Benzoate [cytosol] | several | - | none (spontaneous) | -
Choline transport via proton symport | Choline [extracellular space] + H+ [extracellular space] ⇌ Choline [cytosol] + H+ [cytosol] | several | - | - | -
CO2 transporter via diffusion | CO2 [extracellular space] ⇌ CO2 [cytosol] | several | - | none (spontaneous) | -
Deoxyribose transport via ABC system | ATP [cytosol] + H2O [cytosol] + Deoxyribose [extracellular space] → ADP [cytosol] + H+ [cytosol] + Phosphate [cytosol] + Deoxyribose [cytosol] | several | - | - | -
Ethanolamine transport via diffusion  extracellular | Ethanolamine [extracellular space] ⇌ Ethanolamine [cytosol] | several | - | - | -
Glyceraldehyde facilitated diffusion | D-Glyceraldehyde [extracellular space] ⇌ D-Glyceraldehyde [cytosol] | several | - | WP_026923905.1 | -
Glycerol transport via channel | Glycerol [cytosol] ⇌ Glycerol [extracellular space] | several | - | WP_026923905.1 | -
Glycine reversible transport via proton symport | Glycine [extracellular space] + H+ [extracellular space] ⇌ Glycine [cytosol] + H+ [cytosol] | several | - | WP_051393687.1 | -
Guanine reversible transport via proton symport | Guanine [extracellular space] + H+ [extracellular space] → Guanine [cytosol] + H+ [cytosol] | several | - | WP_035738898.1 | -
H2O transport via diffusion | H2O [extracellular space] ⇌ H2O [cytosol] | several | - | none (spontaneous) | -
H2St | Hydrogen sulfide [extracellular space] ⇌ Hydrogen sulfide [cytosol] | several | - | none (spontaneous) | -
Hypoxanthine reversible transport via proton symport | H+ [extracellular space] + Hypoxanthine [extracellular space] → H+ [cytosol] + Hypoxanthine [cytosol] | several | - | WP_035738898.1 | -
Potassium reversible transport  via proton symport | H+ [extracellular space] + Potassium [extracellular space] → H+ [cytosol] + Potassium [cytosol] | several | - | WP_026924993.1 or WP_035738491.1 or (WP_035737110.1 and WP_035738491.1) | -
LYStiDF | L-Lysine [extracellular space] ⇌ L-Lysine [cytosol] | several | - | WP_026924258.1 | -
Sodium proton antiporter  HNA is 11 | Sodium [cytosol] + H+ [extracellular space] → H+ [cytosol] + Sodium [extracellular space] | several | - | WP_051393641.1 | -
Ammonia reversible transport | Ammonium [extracellular space] ⇌ Ammonium [cytosol] | several | - | WP_026922508.1 (can also be spontaneous) | -
NO transport (diffusion) | Nitric oxide [extracellular space] ⇌ Nitric oxide [cytosol] | several | - | - | -
O2 transport  diffusion | O2 [extracellular space] ⇌ O2 [cytosol] | several | - | none (spontaneous) | -
Phosphate reversible transport via symport | H+ [extracellular space] + Phosphate [extracellular space] ⇌ H+ [cytosol] + Phosphate [cytosol] | several | - | WP_026923497.1 | -
Pantothenate reversible transport via proton symport | H+ [extracellular space] + (R)-Pantothenate [extracellular space] ⇌ H+ [cytosol] + (R)-Pantothenate [cytosol] | several | - | WP_026922931.1 | -
Spermidine transport out via proton antiport | Spermidine [cytosol] + H+ [extracellular space] → H+ [cytosol] + Spermidine [extracellular space] | several | - | WP_051393739.1 | -
Urea transport via facilitate diffusion | Urea [extracellular space] ⇌ Urea [cytosol] | several | - | WP_026923905.1 | -
Ornithine transport via diffusion | Ornithine [extracellular space] ⇌ Ornithine [cytosol] | several | - | WP_026924258.1 | -
Putrescine/ornithine antiporter | Ornithine [cytosol] + Putrescine [extracellular space] ⇌ Putrescine [cytosol] + Ornithine [extracellular space] | several | - | - | -

Genes: WP_051393687.1, WP_026924258.1, WP_026923905.1, WP_035738898.1, WP_026924993.1, WP_035738491.1, WP_035737110.1, WP_051393641.1, WP_026922508.1, WP_026923497.1, WP_026922931.1, WP_051393739.1